AMP biosynthesis via salvage pathway in Rhodoplanes serenus

Class: Purine metabolism. Proteins placed by automatic annotation (unreviewed entries).

Sub-pathway: AMP from ADP
Step 1 of 1: adenylate kinase (EC 2.7.4.3). Genes: adk (RHODGE_RHODGE_02277, A0A327KMW2)
  AMP + ATP = 2 ADP [RHEA:12973]

Sub-pathway: AMP from adenine
Step 1 of 1: adenine phosphoribosyltransferase (EC 2.4.2.7). Genes: apt (RHODGE_RHODGE_00455, A0A327KA80)
  AMP + diphosphate = 5-phospho-alpha-D-ribose 1-diphosphate + adenine [RHEA:16609]
